MapMan bin: Coenzyme metabolism > iron-sulfur cluster assembly machinery > mitochondrial ISC system > transfer phase > scaffold protein (NFU4/5)
Species: Phyllostachys edulis
Database: MapMan bin assignment (PLAZA 5.0)
Identifier: 7.11.2.2.2
Parent bin: Coenzyme metabolism > iron-sulfur cluster assembly machinery > mitochondrial ISC system > transfer phase

Genes assigned to this bin (1):
- PH02Gene25307
